A KEGG organism pathway
Organism: Acidothermus cellulolyticus (Prokaryotes > Bacteria > Actinomycetota > Acidothermus)
The steps and any description are KEGG's general ones. This genome's genes are matched to them by orthology.

Reaction sequence 1
(1) D-Galactose <=> alpha-D-Galactose (R10619, EC 5.1.3.3). Catalysed by aldose 1-epimerase: Acel_1611, Acel_1674.
(2) alpha-D-Galactose => alpha-D-Galactose 1-phosphate. ATP + alpha-D-Galactose <=> ADP + alpha-D-Galactose 1-phosphate (R01092, EC 2.7.1.6). Catalysed by galactokinase: Acel_1677.
(3) alpha-D-Galactose 1-phosphate + UDP-glucose <=> UDP-alpha-D-galactose + D-Glucose 1-phosphate. UDP-glucose + alpha-D-Galactose 1-phosphate <=> D-Glucose 1-phosphate + UDP-alpha-D-galactose (R00955, EC 2.7.7.12). Catalysed by UDPglucose--hexose-1-phosphate uridylyltransferase: Acel_1675.
(4) UDP-alpha-D-galactose <=> UDP-glucose. UDP-glucose <=> UDP-alpha-D-galactose (R00291, EC 5.1.3.2). Catalysed by UDP-glucose 4-epimerase: Acel_1676.

Further reactions
D-Tagatose 6-phosphate <=> D-Tagatose 1,6-bisphosphate. D-Tagatose 6-phosphate + ATP <=> D-Tagatose 1,6-bisphosphate + ADP (R03236, EC 2.7.1.11). Catalysed by ATP-dependent phosphofructokinase / diphosphate-dependent phosphofructokinase: Acel_0983.
D-Galactose <=> D-Tagatose (R13545, EC 5.3.1.4). Catalysed by L-arabinose isomerase: Acel_0873.
alpha-D-Glucose <=> alpha-D-Glucose 6-phosphate. ATP + alpha-D-Glucose <=> ADP + alpha-D-Glucose 6-phosphate (R01786, EC 2.7.1.2). Catalysed by glucokinase: Acel_0573, Acel_0979, Acel_1377.
Sucrose => D-Glucose + D-Fructose. Sucrose + H2O <=> D-Fructose + D-Glucose (R00801, EC 3.2.1.26). Catalysed by beta-fructofuranosidase: Acel_1363.
Raffinose => Melibiose. Raffinose + H2O <=> Melibiose + D-Fructose (R02410, EC 3.2.1.26). Catalysed by beta-fructofuranosidase: Acel_1363.
Stachyose => D-Gal alpha 1->6D-Gal alpha 1->6D-Glucose. Stachyose + H2O <=> D-Gal alpha 1->6D-Gal alpha 1->6D-Glucose + D-Fructose (R03635, EC 3.2.1.26). Catalysed by beta-fructofuranosidase: Acel_1363.
D-Glucose 1-phosphate <=> UDP-glucose. UTP + D-Glucose 1-phosphate <=> Diphosphate + UDP-glucose (R00289, EC 2.7.7.9). Catalysed by UTP--glucose-1-phosphate uridylyltransferase: Acel_0166.

The pathway described above: Galactose metabolism - Acidothermus cellulolyticus
KEGG pathway ace00052
Class: Metabolism > Carbohydrate metabolism

Modules complete in this genome
Galactose degradation, Leloir pathway, galactose => alpha-D-glucose-1P (M00632)
UDP-Gal biosynthesis, Gal => UDP-Gal (M00554)
